Pathway: Butanoate metabolism - Christensenella minuta
KEGG pathway cmiu00650
Organism: Christensenella minuta (Prokaryotes > Bacteria > Clostridia > Christensenella)
Derived from the reference map by orthology, which does not show that the pathway is active here.
Class: Metabolism > Carbohydrate metabolism

[GABA (gamma-Aminobutyrate) shunt (module M00027, partly present)]
1) L-Glutamate => 4-Aminobutanoate. L-Glutamate <=> 4-Aminobutanoate + CO2 (R00261, EC 4.1.1.15). Catalysed by glutamate decarboxylase: B1H56_07525.
2) 4-Aminobutanoate <=> Succinate semialdehyde. 4-Aminobutanoate + 2-Oxoglutarate <=> Succinate semialdehyde + L-Glutamate (R01648, EC 2.6.1.19). Catalysed by 4-aminobutyrate aminotransferase / (S)-3-amino-2-methylpropionate transaminase / 5-aminovalerate transaminase: B1H56_07790.
3) Succinate semialdehyde => Succinate. Reaction R00713 or R00714. No gene is listed for this step.

[Further reactions]
* Acetyl-CoA <=> Acetoacetyl-CoA. 2 Acetyl-CoA <=> CoA + Acetoacetyl-CoA (R00238, EC 2.3.1.9). Catalysed by acetyl-CoA C-acetyltransferase: B1H56_13360, B1H56_13810.
* Acetoacetyl-CoA <=> Acetoacetate. Acetoacetyl-CoA + Acetate <=> Acetoacetate + Acetyl-CoA (R01359, EC 2.8.3.8). Catalysed by acetate CoA/acetoacetate CoA-transferase alpha subunit: B1H56_13345; acetate CoA/acetoacetate CoA-transferase beta subunit: B1H56_13350.
* Propan-2-ol <=> Acetone. Propan-2-ol + NAD+ <=> Acetone + NADH + H+ (R10703, EC 1.1.1.-). Catalysed by alcohol dehydrogenase: B1H56_10895.
* Pyruvate => (S)-2-Acetolactate. (S)-2-Acetolactate + CO2 <=> 2 Pyruvate (R00226, EC 2.2.1.6). Catalysed by acetolactate synthase I/II/III large subunit: B1H56_01000, ilvB (B1H56_08535); acetolactate synthase I/III small subunit: B1H56_08530.
* Diacetyl => (S)-Acetoin. Diacetyl + NADH + H+ <=> (S)-Acetoin + NAD+ (R09078, EC 1.1.1.304). Catalysed by meso-butanediol dehydrogenase / (S,S)-butanediol dehydrogenase / diacetyl reductase: B1H56_13185, B1H56_13470.
* (S)-Acetoin <=> (S,S)-Butane-2,3-diol. (S,S)-Butane-2,3-diol + NAD+ <=> (S)-Acetoin + NADH + H+ (R03707, EC 1.1.1.76). Catalysed by meso-butanediol dehydrogenase / (S,S)-butanediol dehydrogenase / diacetyl reductase: B1H56_13185, B1H56_13470.
* Pyruvate => Acetyl-CoA. 2 Reduced ferredoxin + Acetyl-CoA + CO2 + 2 H+ <=> 2 Oxidized ferredoxin + Pyruvate + CoA (R01196, EC 1.2.7.1, 1.2.7.11). Catalysed by 2-oxoglutarate/2-oxoacid ferredoxin oxidoreductase subunit alpha: B1H56_01335; 2-oxoglutarate/2-oxoacid ferredoxin oxidoreductase subunit beta: B1H56_01340; pyruvate-ferredoxin/flavodoxin oxidoreductase: nifJ (B1H56_09305).
* Butanoyl-CoA => Crotonoyl-CoA. Butanoyl-CoA + FAD <=> FADH2 + Crotonoyl-CoA (R01175, EC 1.3.8.1). Catalysed by butyryl-CoA dehydrogenase: B1H56_01445.
* Crotonoyl-CoA => Butanoyl-CoA. Butanoyl-CoA + NAD+ <=> Crotonoyl-CoA + NADH + H+ (R01171, EC 1.3.1.44). Catalysed by enoyl-[acyl-carrier protein] reductase / trans-2-enoyl-CoA reductase (NAD+): B1H56_11615.
* Butanoyl-CoA <=> Butanoic acid. Butanoyl-CoA + Acetate <=> Butanoic acid + Acetyl-CoA (R01179, EC 2.8.3.8). Catalysed by acetate CoA/acetoacetate CoA-transferase alpha subunit: B1H56_13345; acetate CoA/acetoacetate CoA-transferase beta subunit: B1H56_13350.
* Crotonoyl-CoA <=> (S)-3-Hydroxybutanoyl-CoA. (S)-3-Hydroxybutanoyl-CoA <=> Crotonoyl-CoA + H2O (R03026, EC 4.2.1.150). Catalysed by short-chain-enoyl-CoA hydratase: B1H56_13800.
* (S)-3-Hydroxybutanoyl-CoA <=> Acetoacetyl-CoA. (S)-3-Hydroxybutanoyl-CoA + NADP+ <=> Acetoacetyl-CoA + NADPH + H+ (R01976, EC 1.1.1.157). Catalysed by 3-hydroxybutyryl-CoA dehydrogenase: B1H56_13330, B1H56_13805.
* 4-Hydroxybutanoic acid <=> Succinate semialdehyde. 4-Hydroxybutanoic acid + NAD+ <=> Succinate semialdehyde + NADH + H+ (R01644, EC 1.1.1.61). Catalysed by 4-hydroxybutyrate dehydrogenase: B1H56_01420.
* Vinylacetyl-CoA <=> Crotonoyl-CoA (R03031, EC 5.3.3.3). Catalysed by 4-hydroxybutyryl-CoA dehydratase / vinylacetyl-CoA-Delta-isomerase: B1H56_01400, B1H56_13815.
* Glutaconyl-1-CoA => Crotonoyl-CoA. Glutaconyl-1-CoA <=> Crotonoyl-CoA + CO2 (R03028, EC 1.3.8.6, 7.2.4.5). Catalysed by carboxybiotin decarboxylase: B1H56_03545, B1H56_04835; glutaconyl-CoA/methylmalonyl-CoA decarboxylase subunit gamma: B1H56_03540; glutaconyl-CoA/methylmalonyl-CoA decarboxylase subunit delta: B1H56_03535.
* 4-Hydroxybutanoic acid <=> 4-Hydroxybutyryl-CoA. 4-Hydroxybutanoic acid + Acetyl-CoA <=> 4-Hydroxybutyryl-CoA + Acetate (R05336, EC 2.8.3.-). Catalysed by 4-hydroxybutyrate CoA-transferase: B1H56_01415.
* 4-Hydroxybutyryl-CoA <=> Crotonoyl-CoA. 4-Hydroxybutyryl-CoA <=> Crotonoyl-CoA + H2O (R10782, EC 4.2.1.120). Catalysed by 4-hydroxybutyryl-CoA dehydratase / vinylacetyl-CoA-Delta-isomerase: B1H56_01400, B1H56_13815.
* Succinyl-CoA => Succinate semialdehyde. Succinyl-CoA + NADPH + H+ <=> Succinate semialdehyde + NADP+ + CoA (R09280, EC 1.2.1.76). Catalysed by succinate-semialdehyde dehydrogenase: B1H56_01435.
* Succinyl-CoA <=> Succinate. Succinyl-CoA + Acetate <=> Acetyl-CoA + Succinate (R10343, EC 2.8.3.18). Catalysed by succinyl-CoA:acetate CoA-transferase: B1H56_01430.
* meso-2,3-Butanediol <=> (R)-Acetoin. meso-2,3-Butanediol + NAD+ <=> (R)-Acetoin + NADH + H+ (R10505, EC 1.1.1.-). Catalysed by meso-butanediol dehydrogenase / (S,S)-butanediol dehydrogenase / diacetyl reductase: B1H56_13185, B1H56_13470.
